Galactose metabolism in Candidatus Vecturithrix granuli

Class: Carbohydrate metabolism. Proteins placed by automatic annotation (unreviewed entries).

Member: galactokinase (EC 2.7.1.6). Genes: galK (U27_01082, A0A081C9C8)
  alpha-D-galactose + ATP = alpha-D-galactose 1-phosphate + ADP + H(+) [RHEA:13553]
Member: UDP-glucose--hexose-1-phosphate uridylyltransferase (EC 2.7.7.12). Genes: U27_03579 (A0A081BWB1)
  alpha-D-galactose 1-phosphate + UDP-alpha-D-glucose = alpha-D-glucose 1-phosphate + UDP-alpha-D-galactose [RHEA:13989]
Member: UDP-glucose 4-epimerase (EC 5.1.3.2). Genes: U27_03578 (A0A081BWB0)
  UDP-alpha-D-glucose = UDP-alpha-D-galactose [RHEA:22168]
Other members. Genes: U27_02092 (A0A0S6W9W9)
